MapMan bin: Protein modification > targeting peptide maturation > endomembrane system > gamma secretase complex
Species: Punica granatum
Database: MapMan bin assignment (PLAZA 5.0)
Identifier: 18.11.1.5
Parent bin: Protein modification > targeting peptide maturation > endomembrane system
Child terms with annotated genes: Protein modification > targeting peptide maturation > endomembrane system > gamma secretase complex > catalytic component PS (2); Protein modification > targeting peptide maturation > endomembrane system > gamma secretase complex > component NCT (1); Protein modification > targeting peptide maturation > endomembrane system > gamma secretase complex > component PEN2 (1); Protein modification > targeting peptide maturation > endomembrane system > gamma secretase complex > component APH1 (1)

Protein modification > targeting peptide maturation > endomembrane system > gamma secretase complex > catalytic component PS (2):
PGR142G0975, PGR083G0181

Protein modification > targeting peptide maturation > endomembrane system > gamma secretase complex > component NCT (1):
PGR004G1819

Protein modification > targeting peptide maturation > endomembrane system > gamma secretase complex > component PEN2 (1):
- PGR119G2011

Protein modification > targeting peptide maturation > endomembrane system > gamma secretase complex > component APH1 (1):
- PGR083G1737
